Protein homeostasis > proteolysis > protease inhibitor activities > Serpin protease inhibitor
Punica granatum, MapMan bin assignment (PLAZA 5.0)

Identifier: 19.4.6.1
Parent bin: Protein homeostasis > proteolysis > protease inhibitor activities

Genes assigned to this bin (8):
PGR083G1295, PGR042G1211, PGR083G1605, PGR083G0414, PGR083G1163, PGR083G2266, PGR083G1960, PGR042G1689
